# RNA processing > organelle machinery > RNA modification > C-to-U RNA editing > PPR-type RNA editing factor activities > RNA editing factor (MEF10)

Organism: Musa acuminata
Source: MapMan bin assignment (PLAZA 5.0)

Genes assigned to this bin (1):
- Ma04_g09000

Identifier: 16.11.3.3.4.8
Parent bin: RNA processing > organelle machinery > RNA modification > C-to-U RNA editing > PPR-type RNA editing factor activities
